Clusters of the STRING functional association network
Organism: Nicotiana tabacum

Mixed, incl. MENTAL domain, and FCS-Like Zinc finger 1/2/3: LOC107759843, LOC107762752, LOC107771009, LOC107777630, LOC107781578, LOC107784774, LOC107785834, LOC107788666, LOC107793555, LOC107794400, LOC107795056, LOC107795486, LOC107798309, LOC107798728, LOC107799665, LOC107804008, LOC107805374, LOC107810580, LOC107816282, LOC107817360, LOC107819496
Mixed, incl. MENTAL domain, and FCS-Like Zinc finger 1/2/3: LOC107762752, LOC107771009, LOC107781578, LOC107785834, LOC107793555, LOC107798309, LOC107799665, LOC107816282, LOC107817360, LOC107819496
Mixed, incl. Protein MIZU-KUSSEI 1-like, plant, and Methyltransferase type 11: LOC107762752, LOC107771009, LOC107785834, LOC107798309, LOC107799665
Mixed, incl. Cholesterol-capturing domain, and FCS-Like Zinc finger 1/2/3: LOC107788666, LOC107794400, LOC107795486, LOC107804008, LOC107810580
Mixed, incl. Cytokinin-induced F-Box protein AT3G44326-like, and Protein of unknown function (DUF677): LOC107765862, LOC107765842, LOC107787020, LOC107792704, LOC107810965, LOC107812335, LOC107821220, LOC107831126
Mostly uncharacterized, incl. Cytokinin-induced F-Box protein AT3G44326-like, and Cortical endoplasmic reticulum: LOC107759600, LOC107762741, LOC107764081, LOC107767422, LOC107781305, LOC107782604, LOC107791148, LOC107794246, LOC107801103, LOC107811531, LOC107818618, LOC107820971, LOC107825491, LOC107829866
Mixed, incl. Protein of unknown function (DUF1639), and Protein of unknown function (DUF1191): LOC107759600, LOC107764081, LOC107767422, LOC107782604, LOC107791148, LOC107801103, LOC107818618
Mixed, incl. DBP10, C-terminal, and GNL3L/Grn1 putative GTPase: LOC107761397, LOC107762194, LOC107802514, LOC107806579, LOC107821047
Mixed, incl. Protein of unknown function (DUF1639), and Cytokinin-induced F-Box protein AT3G44326-like: LOC107767121, LOC107768917, LOC107778056, LOC107782676, LOC107795903, LOC107802305, LOC107803895, LOC107815832, LOC107815851, LOC107819738, LOC107823187, LOC107824822
Mixed, incl. Protein of unknown function (DUF1639), and Polyketide cyclase/dehydrase: LOC107767121, LOC107768917, LOC107802305, LOC107815832, LOC107815851, LOC107823187
Mixed, incl. Cytokinin-induced F-Box protein AT3G44326-like, and Protein of unknown function (DUF1639): LOC107778056, LOC107782676, LOC107795903, LOC107803895, LOC107819738, LOC107824822
Mostly uncharacterized, incl. F-box protein SNE/GID2, and DESIGUAL/Modifying wall lignin-1/2: LOC107761677, LOC107763950, LOC107763985, LOC107764980, LOC107765847, LOC107767623, LOC107771053, LOC107776925, LOC107782605, LOC107790336, LOC107791652, LOC107798070, LOC107805330, LOC107813502, LOC107814750, LOC107819125, LOC107819418
Mostly uncharacterized, incl. F-box protein SNE/GID2, and Plant protein of unknown function (DUF641): LOC107761677, LOC107763950, LOC107763985, LOC107765847, LOC107771053, LOC107776925, LOC107782605, LOC107798070, LOC107813502, LOC107814750, LOC107819418
Mixed, incl. F-box protein SNE/GID2, and Plant protein of unknown function (DUF641): LOC107761677, LOC107763985, LOC107765847, LOC107798070, LOC107814750
Mixed, incl. Protein of unknown function (DUF632), and Auxin responsive protein: LOC107764980, LOC107767623, LOC107791652, LOC107805330, LOC107819125
Mixed, incl. Protein of unknown function (DUF1685), and Transcriptional repressor, ovate: LOC107764523, LOC107799281, LOC107809553, LOC107822864, LOC107828488
Mixed, incl. 16S rRNA methyltransferase RsmB/F, and DBP10, C-terminal: LOC107763322, LOC107765459, LOC107771116, LOC107776937, LOC107779216, LOC107790792, LOC107811795, LOC107822442, LOC107824893, LOC107827033, LOC107829330
Mixed, incl. Protein MIZU-KUSSEI 1-like, plant, and AWPM-19-like: LOC107760509, LOC107763021, LOC107766023, LOC107767686, LOC107772949, LOC107774099, LOC107774401, LOC107779714, LOC107780942, LOC107781557, LOC107784023, LOC107795004, LOC107795394, LOC107799339, LOC107801376, LOC107802033, LOC107803998, LOC107812286, LOC107813642, LOC107813772, LOC107814373, LOC107818181, LOC107822902
Mixed, incl. AWPM-19-like, and Protein MIZU-KUSSEI 1-like, plant: LOC107760509, LOC107766023, LOC107767686, LOC107772949, LOC107774099, LOC107774401, LOC107779714, LOC107780942, LOC107781557, LOC107784023, LOC107799339, LOC107801376, LOC107802033, LOC107812286, LOC107813642, LOC107818181
Mixed, incl. AWPM-19-like, and Protein MIZU-KUSSEI 1-like, plant: LOC107766023, LOC107772949, LOC107779714, LOC107780942, LOC107781557, LOC107784023, LOC107799339, LOC107802033, LOC107812286, LOC107813642, LOC107818181
Mixed, incl. AWPM-19-like family, and Protein of unknown function (DUF1218): LOC107766023, LOC107779714, LOC107780942, LOC107781557, LOC107818181
CEBPZ/Mak21-like, and ATP-dependent RNA helicase DEAD-box, conserved site: LOC107765459, LOC107771116, LOC107776937, LOC107790792, LOC107822442
Mixed, incl. Regulation of meiotic nuclear division, and BTB/POZ domain-containing protein: LOC107760509, LOC107767686, LOC107774099, LOC107774401, LOC107801376
Mixed, incl. IRX15/IRX15L/GXM, and Protein MIZU-KUSSEI 1-like, plant: LOC107763021, LOC107795004, LOC107795394, LOC107803998, LOC107813772, LOC107814373, LOC107822902
Cyclins are a family of proteins that control the progression of cells through the cell cycle by activating cyclin-dependent kinase (Cdk) enzymes., and Armadillo: LOC107766445, LOC107767585, LOC107776168, LOC107810718, LOC107817905
E3 ubiquitin-protein ligase PUB22/23/24-like, and Drug-mediated inhibition of CDK4/CDK6 activity: LOC107765499, LOC107769337, LOC107806908, LOC107832697, CycD3.1
Mostly uncharacterized, incl. Protein WVD2-like 7, and ANTH domain: LOC107759476, LOC107759671, LOC107764726, LOC107766642, LOC107768462, LOC107769694, LOC107769890, LOC107771341, LOC107772544, LOC107772521, LOC107776874, LOC107777256, LOC107777804, LOC107783417, LOC107784571, LOC107787328, LOC107788681, LOC107790567, LOC107790583, LOC107791368, LOC107800007, LOC107806096, LOC107808040, LOC107810207, LOC107811518, LOC107812081, LOC107814646, LOC107815390, LOC107817929, LOC107822559, LOC107823459, LOC107823996, LOC107824133, LOC107824439, LOC107826246, LOC107826845, LOC107831079, LOC107832817
Mostly uncharacterized, incl. Protein WVD2-like 7, and ANTH domain: LOC107766642, LOC107768462, LOC107769890, LOC107771341, LOC107772544, LOC107772521, LOC107776874, LOC107777256, LOC107777804, LOC107783417, LOC107784571, LOC107787328, LOC107788681, LOC107790567, LOC107790583, LOC107791368, LOC107800007, LOC107806096, LOC107808040, LOC107810207, LOC107811518, LOC107812081, LOC107814646, LOC107815390, LOC107817929, LOC107823459, LOC107824133, LOC107824439, LOC107826246, LOC107826845, LOC107831079
Mixed, incl. Protein WVD2-like 7, and ANTH domain: LOC107766642, LOC107771341, LOC107772544, LOC107776874, LOC107777804, LOC107783417, LOC107784571, LOC107787328, LOC107788681, LOC107790567, LOC107790583, LOC107800007, LOC107806096, LOC107811518, LOC107812081, LOC107814646, LOC107817929, LOC107823459, LOC107824439, LOC107826845, LOC107831079
Mixed, incl. Protein WVD2-like 7, and ANTH domain: LOC107766642, LOC107771341, LOC107776874, LOC107783417, LOC107784571, LOC107787328, LOC107788681, LOC107790567, LOC107790583, LOC107800007, LOC107806096, LOC107811518, LOC107812081, LOC107814646, LOC107831079
Mixed, incl. Protein WVD2-like 7, and ANTH domain: LOC107766642, LOC107771341, LOC107788681, LOC107800007, LOC107806096, LOC107811518
Mixed, incl. METABOLIC NETWORK MODULATOR 1-like, and Protein WVD2-like 7: LOC107776874, LOC107783417, LOC107784571, LOC107787328, LOC107790567, LOC107790583, LOC107831079
Mixed, incl. Nop2p, and DBP10, C-terminal: LOC107763322, LOC107779216, LOC107811795, LOC107827033, LOC107829330
Trihelix transcription factor ASIL1/2-like, and Protein of unknown function (DUF1685): LOC107768462, LOC107772521, LOC107808040, LOC107810207, LOC107826246
Auxin binding, and GRAS domain family: LOC107759671, LOC107764726, LOC107769694, LOC107822559, LOC107832817
Mixed, incl. RCD1-SRO-TAF4 (RST) plant domain, and Yippee family: LOC107763108, LOC107783158, LOC107785490, LOC107793475, GLO
Mixed, incl. Bet v I/Major latex protein, and F-box associated domain, type 1: LOC107759429, LOC107760404, LOC107761041, LOC107766931, LOC107767405, LOC107767959, LOC107768263, LOC107769205, LOC107770126, LOC107773429, LOC107777115, LOC107777448, LOC107779885, LOC107781038, LOC107780613, LOC107781037, LOC107783209, LOC107784091, LOC107784090, LOC107785508, LOC107786198, LOC107790658, LOC107794252, LOC107795358, LOC107796413, LOC107798378, LOC107798628, LOC107798757, LOC107800812, LOC107800813, LOC107801756, LOC107801995, LOC107802195, LOC107803826, LOC107805911, LOC107805908, LOC107805909, LOC107807011, LOC107809086, LOC107809088, LOC107809603, LOC107809756, LOC107810840, LOC107812160, LOC107815340, LOC107818657, LOC107820309, LOC107820380, LOC107822781, LOC107826746, LOC107829385, LOC107829793, LOC107829639, LOC107830234, LOC107830512, LOC107831591, LOC107832326
Mixed, incl. Bet v I/Major latex protein, and F-box associated domain, type 1: LOC107759429, LOC107760404, LOC107766931, LOC107767405, LOC107767959, LOC107768263, LOC107769205, LOC107770126, LOC107777115, LOC107777448, LOC107779885, LOC107781038, LOC107780613, LOC107781037, LOC107783209, LOC107784091, LOC107785508, LOC107794252, LOC107795358, LOC107798378, LOC107798628, LOC107800812, LOC107800813, LOC107801756, LOC107801995, LOC107802195, LOC107803826, LOC107805908, LOC107805909, LOC107807011, LOC107809086, LOC107809088, LOC107809603, LOC107809756, LOC107810840, LOC107812160, LOC107815340, LOC107818657, LOC107820309, LOC107822781, LOC107829385, LOC107829793, LOC107829639, LOC107830512, LOC107831591, LOC107832326
Mixed, incl. Bet v I/Major latex protein, and F-box associated domain, type 1: LOC107759429, LOC107760404, LOC107766931, LOC107767405, LOC107767959, LOC107768263, LOC107769205, LOC107770126, LOC107777448, LOC107779885, LOC107781038, LOC107780613, LOC107781037, LOC107783209, LOC107784091, LOC107794252, LOC107798378, LOC107800812, LOC107800813, LOC107801756, LOC107805908, LOC107805909, LOC107807011, LOC107809086, LOC107809603, LOC107810840, LOC107812160, LOC107815340, LOC107818657, LOC107820309, LOC107822781, LOC107829385, LOC107829793, LOC107829639, LOC107830512, LOC107831591, LOC107832326
Mixed, incl. Bet v I/Major latex protein, and Positive regulation of cell population proliferation: LOC107760404, LOC107766931, LOC107767405, LOC107767959, LOC107769205, LOC107770126, LOC107777448, LOC107779885, LOC107781038, LOC107780613, LOC107784091, LOC107800812, LOC107801756, LOC107805908, LOC107807011, LOC107809086, LOC107809603, LOC107810840, LOC107812160, LOC107815340, LOC107820309, LOC107822781, LOC107829385, LOC107829793, LOC107829639, LOC107830512, LOC107831591, LOC107832326
